Pathway: Steroid biosynthesis - Paraburkholderia phenoliruptrix
KEGG pathway bpx00100
Organism: Paraburkholderia phenoliruptrix (Prokaryotes > Bacteria > Betaproteobacteria > Paraburkholderia)
Projected from a reference pathway through KEGG orthologs, so not all of it need apply to this organism.
Class: Metabolism > Lipid metabolism

[Reactions]
* trans,trans-Farnesyl diphosphate => Presqualene diphosphate. 2 trans,trans-Farnesyl diphosphate <=> Diphosphate + Presqualene diphosphate (R00702, EC 2.5.1.21). Catalysed by farnesyl-diphosphate farnesyltransferase: BUPH_01141.
* Presqualene diphosphate => Squalene. Presqualene diphosphate + NADPH + H+ <=> Diphosphate + Squalene + NADP+ (R02872, EC 2.5.1.21). Catalysed by farnesyl-diphosphate farnesyltransferase: BUPH_01141.

[Compounds on the reference map, across all species]
Cholesterol; trans,trans-Farnesyl diphosphate; Squalene; (S)-2,3-Epoxysqualene; 7-Dehydrocholesterol; Lathosterol; Calcidiol; Calcitriol; Ergosterol; Lanosterol; beta-Sitosterol; Campesterol; Desmosterol; Cycloartenol; Obtusifoliol; Cycloeucalenol; Cholesterol ester; Presqualene diphosphate; 5alpha-Cholest-8-en-3beta-ol; Fecosterol; 4alpha-Methylzymosterol; 7-Dehydrodesmosterol; 14-Demethyllanosterol; 24,25-Dihydrolanosterol; Zymosterol; 5alpha-Cholesta-7,24-dien-3beta-ol; Ergosta-5,7,22,24(28)-tetraen-3beta-ol; Vitamin D2; Stigmasterol; Vitamin D3; Secalciferol; Brassicasterol; Isofucosterol; 24-Methylidenecycloartanol; 4,4-Dimethyl-5alpha-cholesta-8,14,24-trien-3beta-ol; 4alpha-Methyl-5alpha-ergosta-8,14,24(28)-trien-3beta-ol; 24-Methylenelophenol; 24-Ethylidenelophenol; 4alpha-Methylfecosterol; Episterol; 5-Dehydroepisterol; 24-Methylenecholesterol; Delta7-Avenasterol; 5-Dehydroavenasterol; 4alpha-Methylzymosterol-4-carboxylate; 3-Keto-4-methylzymosterol; 4,4-Dimethyl-5alpha-cholesta-8-en-3beta-ol; Calcitetrol; 24-epi-Campesterol; 4alpha-Carboxy-5alpha-cholesta-8,24-dien-3beta-ol; 3beta-Hydroxy-4beta,14alpha-dimethyl-9beta,19-cyclo-5alpha-ergost-24(24(1))-en-4alpha-carboxylate; 3beta-Hydroxyergosta-7,24(24(1))-dien-4alpha-carboxylate; 4alpha-Carboxy-stigmasta-7,24(24(1))-dien-3beta-ol; Cycloeucalenone; Episterone; Avenastenone; Zymosterone

[Related pathways]
* Terpenoid backbone biosynthesis; Steroid degradation
